Pathway: Nucleotide excision repair - Desulfobulbus oligotrophicus
KEGG pathway dog03420
Organism: Desulfobulbus oligotrophicus (Prokaryotes > Bacteria > Thermodesulfobacteriota > Desulfobulbus)
Genes are placed on KEGG's reference pathway by orthology. The organism may not use every step.
Class: Genetic Information Processing > Replication and repair

[Genes]
* mfd (HP555_04520): transcription-repair coupling factor [K03723; EC 5.6.2.4]
* uvrA (HP555_01180): excinuclease ABC subunit UvrA [K03701]
* uvrB (HP555_11440): excinuclease ABC subunit UvrB [K03702]
* uvrC (HP555_11300): excinuclease ABC subunit UvrC [K03703]
* HP555_01545: UvrD-helicase domain-containing protein [K03657; EC 5.6.2.4]
* HP555_09325: ATP-dependent helicase [K03657; EC 5.6.2.4]
* HP555_11610: ATP-dependent helicase [K03657; EC 5.6.2.4]
* polA (HP555_06940): DNA polymerase I [K02335; EC 2.7.7.7]
* ligA (HP555_05830): NAD-dependent DNA ligase LigA [K01972; EC 6.5.1.2]
* HP555_02910: ERCC4 domain-containing protein [K10848; EC 3.1.-.-]
